One subsystem of AGORA2 Enterobacter cloacae GGT036, a genome-scale metabolic model of Enterobacter cloacae GGT036, version 2.01: 7 reactions and 8 genes.

reaction | equation | compartment | EC | gene rule | PMID
N-acetylglutamate synthase | Acetyl-CoA + L-glutamate => N-acetyl-L-glutamate(2-) + CoA + H+ | cytosol | 2.3.1.1 | Enterobacter_cloacae_GGT036__.RAST.CDS.3650 | -
Acetylornithine deacetylase, reversible | N(2)-acetyl-L-ornithine + H2O <=> Acetate + Ornithine | cytosol | 3.5.1.14, 3.5.1.16 | Enterobacter_cloacae_GGT036__.RAST.CDS.4429 | -
ornithine carbamoyltransferase | Carbamoyl phosphate + Ornithine <=> L-citrulline + H+ + phosphate | cytosol | 2.1.3.3 | Enterobacter_cloacae_GGT036__.RAST.CDS.514 or Enterobacter_cloacae_GGT036__.RAST.CDS.505 | -
Ornithine Decarboxylase | H+ + Ornithine => CO2 + Putrescine | cytosol | 4.1.1.17 | Enterobacter_cloacae_GGT036__.RAST.CDS.1266 or Enterobacter_cloacae_GGT036__.RAST.CDS.3787 | -
Spermidine Synthase | S-Adenosylmethioninamine + Putrescine => 5-Methylthioadenosine + H+ + Spermidine | cytosol | 2.5.1.16 | Enterobacter_cloacae_GGT036__.RAST.CDS.769 | -
N-acetyl-g-glutamyl-phosphate reductase | 2-acetamido-5-oxopentanoate + NADP+ + phosphate <=> N-acetyl-L-gamma-glutamyl phosphate(3-) + H+ + NADPH | cytosol | 1.2.1.38 | Enterobacter_cloacae_GGT036__.RAST.CDS.4428 | -
L-Glutamate 5-Semialdehyde Dehydratase (Spontaneous) | L-Glutamate 5-semialdehyde => 1-Pyrroline-5-carboxylate + H2O + H+ | cytosol | - | - | -

Genes: Enterobacter_cloacae_GGT036__.RAST.CDS.3650, Enterobacter_cloacae_GGT036__.RAST.CDS.4429, Enterobacter_cloacae_GGT036__.RAST.CDS.4428, Enterobacter_cloacae_GGT036__.RAST.CDS.514, Enterobacter_cloacae_GGT036__.RAST.CDS.505, Enterobacter_cloacae_GGT036__.RAST.CDS.1266, Enterobacter_cloacae_GGT036__.RAST.CDS.3787, Enterobacter_cloacae_GGT036__.RAST.CDS.769

Subsystem: Urea cycle